A KEGG organism pathway
Organism: Paenibacillus hunanensis (Prokaryotes > Bacteria > Bacilli > Paenibacillus)
Projected from a reference pathway through KEGG orthologs, so not all of it need apply to this organism.

Interactions and regulation (reference wiring, genes placed by orthology):
* Key: -> activation, -| inhibition, => induced expression, =| repressed expression, --- binding, -+- dissociation, ..> indirect effect, -/- lost interaction, ... state change.
* Orthophosphate is linked to SK066_16055 [phoR] (relation type not given)
* SK066_16055 [phoR] -> SK066_16050 [phoB1]/SK066_11460 [phoB1] (phosphorylation)
* SK066_16050 [phoB1]/SK066_11460 [phoB1] => SK066_01080 [ALP]/SK066_01640 [ALP]
* SK066_07275 [regX3] => SK066_01080 [ALP]/SK066_01640 [ALP]; SK066_02620 [pstS]
* SK066_03305 [degS] -> SK066_03310 [degU] (phosphorylation)
* Potassium cation -> SK066_12810 [kdpD]/SK066_22150 [kdpD]
* Bacitracin/Ramoplanin A2/Vancomycin is linked to SK066_16515 [liaS]/SK066_19305 [liaS] (relation type not given)
* SK066_16515 [liaS]/SK066_19305 [liaS] -> SK066_16510 [liaR]/SK066_19300 [liaR] (phosphorylation)
* SK066_16510 [liaR]/SK066_19300 [liaR] => SK066_16515 [liaS]/SK066_19305 [liaS]; SK066_16510 [liaR]/SK066_19300 [liaR]
* Oxygen is linked to SK066_09220 [resE] (relation type not given)
* SK066_09220 [resE] -> SK066_09215 [resD]/SK066_09890 [resD] (phosphorylation)
* SK066_09215 [resD]/SK066_09890 [resD] => SK066_05070 [COX15]
* walK -> yycF (phosphorylation)
* yycF => SK066_16340 [sacB]
* Oxygen is linked to SK066_11240 [nreB] (relation type not given)
* SK066_11240 [nreB] -> SK066_11245 [nreC] (phosphorylation)
* SK066_11245 [nreC] => SK066_11235 [nreA]; SK066_11240 [nreB]; SK066_11245 [nreC]; SK066_11215 [narG]; narH; narJ; narI
* SK066_11335 [ydfH] -> SK066_11340 [ydfI] (phosphorylation)
* Manganese is linked to SK066_22535 [manS] (relation type not given)
* the complex of SK066_14460 [cheA]/SK066_18300 [cheA] + SK066_07090 [mcp] group (SK066_07090 [mcp], SK066_08275 [mcp], SK066_08280 [mcp], SK066_09515 [mcp], SK066_09565 [mcp], SK066_10110 [mcp], SK066_12085 [mcp], SK066_12245 [mcp], SK066_13585 [mcp], SK066_14115 [mcp], SK066_15155 [mcp], SK066_16130 [mcp], SK066_16935 [mcp], SK066_17165 [mcp], SK066_17575 [mcp], SK066_19050 [mcp], SK066_21945 [mcp], SK066_01375 [mcp], SK066_01780 [mcp], SK066_02425 [mcp], SK066_02765 [mcp], SK066_03100 [mcp], SK066_04935 [mcp], SK066_05180 [mcp], SK066_05185 [mcp]) + SK066_12950 [cheW]/SK066_14455 [cheW] -> SK066_14510 [cheY]; SK066_14465 [cheB] (phosphorylation)
* SK066_14465 [cheB] -| SK066_07090 [mcp] group (demethylation)
* SK066_09350 [cheR]/SK066_19580 [cheR] -> SK066_07090 [mcp] group (methylation)
* SK066_10220 [arlS]/SK066_12925 [arlS] -> SK066_12930 [arlR] (phosphorylation)
* SK066_21395 [vanRC] => SK066_21280 [vanY]/SK066_21405 [vanY]; SK066_13230 [vanW]
* SK066_01255 [nisK] -> SK066_01250 [nisR] (phosphorylation)
* SK066_01250 [nisR] => SK066_01225 [nisA]; SK066_01210 [lanB]; SK066_01220 [lanC]; SK066_01215 [nisT]; SK066_01255 [nisK]; SK066_01250 [nisR]; SK066_01235 [nisF]; SK066_01240 [nisE]; SK066_01245 [nisG]
* SK066_18675 [kinB] -> SK066_00480 [spo0F] (phosphorylation)
* Fumarate is linked to dcuS (relation type not given)
* SK066_22290 [lytS] -> SK066_22285 [lytT]/SK066_01970 [lytT] (phosphorylation)
* SK066_02630 [malR] => SK066_11290 [ME2]/SK066_04805 [ME2]; SK066_02635 [maeN]
* L-Glutamine is linked to SK066_17205 [glnK] (relation type not given)
* SK066_17205 [glnK] -> SK066_17200 [glnL] (phosphorylation)
* SK066_17200 [glnL] => glsA
* SK066_05455 [yesM] group (SK066_05455 [yesM], SK066_10045 [yesM], SK066_11185 [yesM], SK066_12550 [yesM], SK066_18100 [yesM], SK066_19120 [yesM], SK066_19880 [yesM], SK066_20530 [yesM], SK066_20800 [yesM], SK066_21885 [yesM], SK066_01030 [yesM], SK066_04385 [yesM]) -> SK066_05450 [yesN] group (SK066_05450 [yesN], SK066_10040 [yesN], SK066_11190 [yesN], SK066_12040 [yesN], SK066_12545 [yesN], SK066_13065 [yesN], SK066_18105 [yesN], SK066_18145 [yesN], SK066_18305 [yesN], SK066_18510 [yesN], SK066_19115 [yesN], SK066_19875 [yesN], SK066_20525 [yesN], SK066_20795 [yesN], SK066_21880 [yesN], SK066_01025 [yesN], SK066_04380 [yesN]) (phosphorylation)
* flgM -| SK066_14435 [fliA]

Genes:
* SK066_16055: ATP-binding protein [K07636; EC 2.7.13.3]
* SK066_16050: response regulator transcription factor [K07658]
* SK066_11460: response regulator transcription factor [K07658]
* SK066_01080: alkaline phosphatase [K01077; EC 3.1.3.1]
* SK066_01640: alkaline phosphatase [K01077; EC 3.1.3.1]
* SK066_07275: response regulator transcription factor [K07776]
* SK066_02620: phosphate ABC transporter substrate-binding protein [K02040]
* SK066_03360: flagellin [K02406]
* SK066_03365: flagellin [K02406]
* SK066_14435: FliA/WhiG family RNA polymerase sigma factor [K02405]
* motA (SK066_00400): flagellar motor stator protein MotA [K02556]
* SK066_03630: flagellar motor protein [K02556]
* SK066_12810: histidine kinase [K07646; EC 2.7.13.3]
* SK066_22150: universal stress protein [K07646; EC 2.7.13.3]
* kdpA (SK066_12825): potassium-transporting ATPase subunit KdpA [K01546]
* kdpB (SK066_12820): potassium-transporting ATPase subunit KdpB [K01547; EC 7.2.2.6]
* kdpC (SK066_12815): potassium-transporting ATPase subunit KdpC [K01548]
* SK066_09220: ATP-binding protein [K07651; EC 2.7.13.3]
* SK066_09215: response regulator transcription factor [K07775]
* SK066_09890: response regulator transcription factor [K07775]
* SK066_05070: heme A synthase [K02259; EC 1.17.99.9]
* walK (SK066_22975): cell wall metabolism sensor histidine kinase WalK [K07652; EC 2.7.13.3]
* yycF (SK066_22980): response regulator YycF [K07668]
* SK066_16340: glycoside hydrolase family 68 protein [K00692; EC 2.4.1.10]
* SK066_16500: response regulator transcription factor [K07669]
* dnaA (SK066_00005): chromosomal replication initiator protein DnaA [K02313]
* SK066_22535: ATP-binding protein [K11520; EC 2.7.13.3]
* mprF (SK066_12725): bifunctional lysylphosphatidylglycerol flippase/synthetase MprF [K14205; EC 2.3.2.3]
* SK066_22220: sensor histidine kinase [K11633; EC 2.7.13.3]
* SK066_22225: ABC transporter ATP-binding protein [K11635]
* SK066_22230: FtsX-like permease family protein [K11636]
* SK066_21395: response regulator transcription factor [K18349]
* SK066_21280: M15 family metallopeptidase [K07260; EC 3.4.17.14]
* SK066_21405: M15 family metallopeptidase [K07260; EC 3.4.17.14]
* SK066_13230: VanW family protein [K18346]
* SK066_10220: HAMP domain-containing sensor histidine kinase [K18940; EC 2.7.13.3]
* SK066_12925: HAMP domain-containing sensor histidine kinase [K18940; EC 2.7.13.3]
* SK066_12930: response regulator transcription factor [K18941]
* SK066_01255: HAMP domain-containing sensor histidine kinase [K20487; EC 2.7.13.3]
* SK066_01250: response regulator transcription factor [K20488]
* SK066_01225: gallidermin/nisin family lantibiotic [K20482]
* SK066_01210: lantibiotic dehydratase [K20483; EC 3.13.2.4]
* SK066_01220: lanthionine synthetase C family protein [K20484; EC 3.13.2.4]
* SK066_01215: ABC transporter ATP-binding protein [K20485]
* SK066_01235: lantibiotic protection ABC transporter ATP-binding protein [K20490]
* SK066_01240: lantibiotic immunity ABC transporter MutE/EpiE family permease subunit [K20491]
* SK066_01245: lantibiotic immunity ABC transporter MutG family permease subunit [K20492]
* SK066_18675: ATP-binding protein [K07697; EC 2.7.13.3]
* SK066_00480: response regulator [K02490]
* spo0A (SK066_08930): sporulation transcription factor Spo0A [K07699]
* dcuS (SK066_02625): DcuS/MalK family sensor histidine kinase [K07701; EC 2.7.13.3]
* SK066_02630: response regulator [K11615]
* SK066_11290: NAD-dependent malic enzyme [K00027; EC 1.1.1.38]
* SK066_04805: NAD-dependent malic enzyme [K00027; EC 1.1.1.38]
* SK066_02635: 2-hydroxycarboxylate transporter family protein [K11616]
* SK066_22290: sensor histidine kinase [K07704; EC 2.7.13.3]
* SK066_22285: LytTR family transcriptional regulator DNA-binding domain-containing protein [K07705]
* SK066_01970: LytTR family DNA-binding domain-containing protein [K07705]
* SK066_08105: accessory gene regulator B family protein [K07813]
* SK066_16450: response regulator transcription factor [K07685]
* SK066_11215: nitrate reductase subunit alpha [K00370; EC 1.7.5.1, 1.7.99.-]
* narH (SK066_11220): nitrate reductase subunit beta [K00371; EC 1.7.5.1, 1.7.99.-]
* narI (SK066_11230): respiratory nitrate reductase subunit gamma [K00374; EC 1.7.5.1, 1.7.99.-]
* narJ (SK066_11225): nitrate reductase molybdenum cofactor assembly chaperone [K00373]
* csrA (SK066_03355): carbon storage regulator CsrA [K03563]
* SK066_03305: sensor histidine kinase [K07777; EC 2.7.13.3]
* SK066_03310: response regulator transcription factor [K07692]
* SK066_16515: sensor histidine kinase [K11617; EC 2.7.13.3]
* SK066_19305: sensor histidine kinase [K11617; EC 2.7.13.3]
* SK066_16510: response regulator transcription factor [K11618]
* SK066_19300: response regulator transcription factor [K11618]
* liaF (SK066_19310): cell wall-active antibiotics response protein LiaF [K11622]
* SK066_11240: sensor histidine kinase [K07683; EC 2.7.13.3]
* SK066_11245: response regulator transcription factor [K07696]
* SK066_11235: GAF domain-containing protein [K10851]
* SK066_11335: sensor histidine kinase [K11623; EC 2.7.13.3]
* SK066_11340: response regulator transcription factor [K11624]
* SK066_05505: AAA family ATPase [K02282]
* SK066_04580: ATPase, T2SS/T4P/T4SS family [K02283; EC 7.4.2.8]
* SK066_05510: CpaF family protein [K02283; EC 7.4.2.8]
* SK066_17350: CpaF family protein [K02283; EC 7.4.2.8]
* SK066_05515: type II secretion system F family protein [K12510]
* SK066_05520: type II secretion system F family protein [K12511]
* glnA (SK066_10465): type I glutamate--ammonia ligase [K01915; EC 6.3.1.2]
* glnA (SK066_16480): type I glutamate--ammonia ligase [K01915; EC 6.3.1.2]
* dctA (SK066_06815): C4-dicarboxylate transporter DctA [K11103]
* SK066_09350: protein-glutamate O-methyltransferase CheR [K00575; EC 2.1.1.80]
* SK066_19580: protein-glutamate O-methyltransferase CheR [K00575; EC 2.1.1.80]
* SK066_07090: methyl-accepting chemotaxis protein [K03406]
* SK066_08275: methyl-accepting chemotaxis protein [K03406]
* SK066_08280: methyl-accepting chemotaxis protein [K03406]
* SK066_09515: methyl-accepting chemotaxis protein [K03406]
* SK066_09565: methyl-accepting chemotaxis protein [K03406]
* SK066_10110: methyl-accepting chemotaxis protein [K03406]
* SK066_12085: methyl-accepting chemotaxis protein [K03406]
* SK066_12245: methyl-accepting chemotaxis protein [K03406]
* SK066_13585: methyl-accepting chemotaxis protein [K03406]
* SK066_14115: methyl-accepting chemotaxis protein [K03406]
* SK066_15155: methyl-accepting chemotaxis protein [K03406]
* SK066_16130: methyl-accepting chemotaxis protein [K03406]
* SK066_16935: methyl-accepting chemotaxis protein [K03406]
* SK066_17165: methyl-accepting chemotaxis protein [K03406]
* SK066_17575: methyl-accepting chemotaxis protein [K03406]
* SK066_19050: methyl-accepting chemotaxis protein [K03406]
* SK066_21945: methyl-accepting chemotaxis protein [K03406]
* SK066_01375: methyl-accepting chemotaxis protein [K03406]
* SK066_01780: methyl-accepting chemotaxis protein [K03406]
* SK066_02425: methyl-accepting chemotaxis protein [K03406]
* SK066_02765: methyl-accepting chemotaxis protein [K03406]
* SK066_03100: methyl-accepting chemotaxis protein [K03406]
* SK066_04935: methyl-accepting chemotaxis protein [K03406]
* SK066_05180: methyl-accepting chemotaxis protein [K03406]
* SK066_05185: methyl-accepting chemotaxis protein [K03406]
* SK066_12950: chemotaxis protein CheW [K03408]
* SK066_14455: chemotaxis protein CheW [K03408]
* SK066_14460: chemotaxis protein CheA [K03407; EC 2.7.13.3]
* SK066_18300: CHASE3 domain-containing protein [K03407; EC 2.7.13.3]
* SK066_14510: response regulator [K03413]
* SK066_14465: chemotaxis protein CheB [K03412; EC 3.1.1.61, 3.5.1.44]
* SK066_04860: diguanylate cyclase [K11354; EC 2.7.13.3]
* SK066_04630: response regulator [K11443]
* SK066_17205: ATP-binding protein [K07717; EC 2.7.13.3]
* SK066_17200: response regulator [K07719]
* glsA (SK066_02935): glutaminase A [K01425; EC 3.5.1.2]
* SK066_05455: sensor histidine kinase [K07718; EC 2.7.13.3]
* SK066_10045: histidine kinase [K07718; EC 2.7.13.3]
* SK066_11185: sensor histidine kinase [K07718; EC 2.7.13.3]
* SK066_12550: sensor histidine kinase [K07718; EC 2.7.13.3]
* SK066_18100: sensor histidine kinase [K07718; EC 2.7.13.3]
* SK066_19120: sensor histidine kinase [K07718; EC 2.7.13.3]
* SK066_19880: sensor histidine kinase [K07718; EC 2.7.13.3]
* SK066_20530: sensor histidine kinase [K07718; EC 2.7.13.3]
* SK066_20800: sensor histidine kinase [K07718; EC 2.7.13.3]
* SK066_21885: sensor histidine kinase [K07718; EC 2.7.13.3]
* SK066_01030: sensor histidine kinase [K07718; EC 2.7.13.3]
* SK066_04385: sensor histidine kinase [K07718; EC 2.7.13.3]
* SK066_05450: response regulator [K07720]
* SK066_10040: response regulator [K07720]
* SK066_11190: response regulator [K07720]
* SK066_12040: response regulator [K07720]
* SK066_12545: response regulator [K07720]
* SK066_13065: response regulator [K07720]
* SK066_18105: response regulator [K07720]
* SK066_18145: response regulator [K07720]
* SK066_18305: response regulator [K07720]
* SK066_18510: response regulator [K07720]
* SK066_19115: response regulator [K07720]
* SK066_19875: response regulator transcription factor [K07720]
* SK066_20525: response regulator [K07720]
* SK066_20795: response regulator [K07720]
* SK066_21880: response regulator [K07720]
* SK066_01025: response regulator transcription factor [K07720]
* SK066_04380: response regulator [K07720]
* SK066_10780: cytochrome ubiquinol oxidase subunit I [K00425; EC 7.1.1.7]
* SK066_11020: cytochrome ubiquinol oxidase subunit I [K00425; EC 7.1.1.7]
* SK066_10775: cytochrome d ubiquinol oxidase subunit II [K00426; EC 7.1.1.7]
* cydB (SK066_11025): cytochrome d ubiquinol oxidase subunit II [K00426; EC 7.1.1.7]
* wecB (SK066_03165): UDP-N-acetylglucosamine 2-epimerase (non-hydrolyzing) [K01791; EC 5.1.3.14]
* SK066_13525: cellulase family glycosylhydrolase [K01179; EC 3.2.1.4]
* SK066_19205: cellulase family glycosylhydrolase [K01179; EC 3.2.1.4]
* SK066_19210: glycoside hydrolase family 6 protein [K19668; EC 3.2.1.91]
* flgM (SK066_03330): flagellar biosynthesis anti-sigma factor FlgM [K02398]

The pathway described above: Two-component system - Paenibacillus hunanensis
KEGG pathway phk02020
Class: Environmental Information Processing > Signal transduction
